Organism: Pedobacter frigidisoli. Proteins placed by automatic annotation (unreviewed entries).

Member: acyl phosphate:glycerol-3-phosphate acyltransferase (EC 2.3.1.275). Genes: plsY (EZ449_17305, A0A4R0NXJ9)
  an acyl phosphate + sn-glycerol 3-phosphate = a 1-acyl-sn-glycero-3-phosphate + phosphate [RHEA:34075]
Member: phosphate acyltransferase (EC 2.3.1.274). Genes: plsX (EZ449_00800, A0A4R0P9A2)
  a fatty acyl-[ACP] + phosphate = an acyl phosphate + holo-[ACP] [RHEA:42292]

Pathway: phospholipid metabolism (lipid metabolism) in Pedobacter frigidisoli.
